Organism: Chloroflexus aggregans DSM 9485, genome GCF_000021945.1 (Chloroflexota); 5 of 8 orthologous groups of one pathway present.

- UbiE, Ubiquinone/menaquinone biosynthesis C-methylase UbiE/MenG (COG2226): CAGG_RS00820 (WP_012615481.1, 254 aa), CAGG_RS00830 (WP_232280657.1, 246 aa), CAGG_RS00970 (WP_049762663.1, 167 aa), CAGG_RS02450 (WP_012615803.1, 281 aa), CAGG_RS03240 (WP_012615958.1, 199 aa), CAGG_RS03690 (WP_012616036.1, 271 aa), CAGG_RS05475 (WP_012616381.1, 218 aa), CAGG_RS06720 (WP_012616624.1, 280 aa), CAGG_RS09030 (WP_232280759.1, 209 aa), CAGG_RS09135 (WP_015940597.1, 209 aa), CAGG_RS09440 (WP_015940658.1, 253 aa), CAGG_RS11095 (WP_015940974.1, 204 aa), CAGG_RS11100 (WP_015940975.1, 255 aa), CAGG_RS14310 (WP_015941585.1, 355 aa), CAGG_RS15475 (WP_015941820.1, 262 aa), CAGG_RS15555 (WP_015941836.1, 261 aa), CAGG_RS16250 (WP_015941977.1, 217 aa), CAGG_RS16590 (WP_015942028.1, 259 aa)
- CypX, Cytochrome P450 (COG2124; EC 1.14.14.46): CAGG_RS06220 (WP_232280726.1, 446 aa)
- BioF, 7-keto-8-aminopelargonate synthetase (COG0156; EC 2.3.1.47): CAGG_RS01875 (WP_012615697.1, 403 aa)
- BioA, Adenosylmethionine-8-amino-7-oxononanoate aminotransferase (COG0161; EC 2.6.1.62): CAGG_RS06645 (WP_012616609.1, 479 aa), CAGG_RS14540 (WP_015941631.1, 449 aa)
- BirA2, Biotin-protein ligase (COG0340; EC 6.3.4.15): CAGG_RS16035 (WP_015941932.1, 267 aa)
Not found in this genome: BioW (COG1424), BioD (COG0132), BioB (COG0502)

Pathway or system: Biotin biosynthesis.
